Organism: Canis familiaris

Inferred computationally, by protein orthology, from the curated human pathway; names of forms and residue numbers follow that pathway's proteins.

Steps in order:

1. Active IKK Complex phosphorylates NF-kappa-B inhibitor
Inputs: 4 ATP + NFkB inhibitor:NFkB complex
Outputs: Phospho-NF-kappaB Inhibitor + NFKB1(1-433), NFKB2(1-454):RELA + 4 ADP
Takes place in: cytosol
Catalysed by: IKBKG:p-S176,S180-CHUK:p-S177,S181-IKBKB, protein serine/threonine kinase activity (active unit: phospho-IKBKB) (EC 2.7.11.-)
Negative regulators: NKIRAS
Where:
  NFkB inhibitor:NFkB complex = complex of IkB, NFKB1(1-433), NFKB2(1-454):RELA
  IkB = any of NFKBIA, NFKBIB
  NFKB1(1-433), NFKB2(1-454):RELA = complex of RELA, NFKB2(1-454)
  Phospho-NF-kappaB Inhibitor = any of phospho-NFKBIA, phospho-NFKBIB
  phospho-NFKBIA: with O-phospho-L-serine at 32, O-phospho-L-serine at 36
  phospho-NFKBIB: with O-phospho-L-serine at 19, O-phospho-L-serine at 23
  IKBKG:p-S176,S180-CHUK:p-S177,S181-IKBKB = complex of IKBKG, phospho-IKBKB, phospho-CHUK {O-phospho-L-serine at 176, O-phospho-L-serine at 180}
  phospho-IKBKB: with O-phospho-L-serine at 177, O-phospho-L-serine at 181
  NKIRAS = any of NKIRAS1, NKIRAS2 (LOC119877641)
Evidence (PubMed): 19666475, 10723127, 12221085, 17047224, 27701768
Follows, from another pathway: NF-kappa-B inhibitor binds NF-kappa-B complex
Leads to: step 2
Leads on, in another pathway, to: NFkB complex translocates from the cytosol to the nucleus

2. NF-kappa-B complex is transported from cytosol to nucleus
Inputs: NFKB1(1-433), NFKB2(1-454):RELA [cytosol]
Outputs: NFKB1(1-433), NFKB2(1-454):RELA [nucleoplasm]
Activators (+): AGER ligands:AGER [plasma membrane]
Where:
  AGER ligands:AGER = complex of AGER, AGER ligands
  AGER ligands = any of AGE adducts:Peptide, S100A12 dimer, HMGB1, APP(672-713)
  AGE adducts:Peptide = complex of AGE adducts, Peptide
  AGE adducts = any of NECML, N(6)-(1-carboxyethyl)-L-lysine
  NECML = N(6)-carboxymethyl-L-lysine
  S100A12 dimer = complex of 2 S100A12
Evidence (PubMed): 15145317, 16056267, 10723127
Follows, from another pathway: Active IKBKB phosphorylates NF-kappa-B inhibitor

Genes (13): AGER, APP, CHUK, HMGB1, IKBKB, IKBKG, LOC119877641, NFKB2, NFKBIA, NFKBIB, NKIRAS1, RELA, S100A12

Pathway: TRAF6 mediated NF-kB activation
Reactome R-CFA-933542

Parent pathway: DDX58/IFIH1-mediated induction of interferon-alpha/beta

Evidence (PubMed): 18984593